Pathway: Galactose metabolism - Pseudazoarcus pumilus
KEGG pathway atw00052
Organism: Pseudazoarcus pumilus (Prokaryotes > Bacteria > Betaproteobacteria > Pseudazoarcus)
The steps and any description are KEGG's general ones. This genome's genes are matched to them by orthology.
Class: Metabolism > Carbohydrate metabolism

## Reactions
  UDP-alpha-D-galactose <=> UDP-glucose. UDP-glucose <=> UDP-alpha-D-galactose (R00291, EC 5.1.3.2). Catalysed by UDP-glucose 4-epimerase: galE (C0099_03135).
  D-Tagatose 6-phosphate <=> D-Tagatose 1,6-bisphosphate. D-Tagatose 6-phosphate + ATP <=> D-Tagatose 1,6-bisphosphate + ADP (R03236, EC 2.7.1.11). Catalysed by ATP-dependent phosphofructokinase / diphosphate-dependent phosphofructokinase: C0099_05345.
  D-Glucose 1-phosphate <=> UDP-glucose. UTP + D-Glucose 1-phosphate <=> Diphosphate + UDP-glucose (R00289, EC 2.7.7.9). Catalysed by UTP--glucose-1-phosphate uridylyltransferase: galU (C0099_07910).
  D-Glucose 1-phosphate <=> alpha-D-Glucose 6-phosphate (R00959, EC 5.4.2.2). Catalysed by phosphomannomutase / phosphoglucomutase: C0099_06915.
